# Protein modification > phosphorylation > protein serine/threonine phosphatase superfamily

Organism: Glycine max
Source: MapMan bin assignment (MapMan store resource 533)

Protein modification > phosphorylation > protein serine/threonine phosphatase superfamily > PPP Fe-Zn-dependent phosphatase families (93):
LOC100786941, LOC100784312, LOC100808283, LOC100795277, LOC100793000, LOC100775767, LOC100782279, LOC100802007, LOC100808669, LOC100798408, LOC100806230, LOC100808597, LOC100775758, LOC100806083, LOC100814349, LOC100797758, LOC100813792, LOC100778298, glyma.04g122500, LOC100789058, LOC100802851, LOC100802639, LOC100799218, LOC100788485, LOC100788774,
LOC100798842, LOC100814538, LOC100802106, LOC100815724, LOC100782492, LOC100807697, LOC100807069, LOC100783178, LOC100816262, LOC100801108, LOC100804366, LOC100803269, LOC100527622, LOC100809465, LOC100813763, LOC100804212, LOC100783950, LOC100812326, LOC100789934, LOC100776298, LOC100808198, glyma.u010500, LOC100790801, LOC100794029, LOC100811593,
LOC100781098, LOC100781390, LOC100820099, LOC100785874, LOC100803420, LOC100791655, LOC100779241, LOC100810695, LOC100795137, LOC100817449, LOC100805030, LOC100811438, LOC100814863, LOC100799748, LOC100799440, LOC100781548, LOC100805538, LOC100811413, LOC100802657, LOC100805081, glyma.10g070400, LOC100799449, LOC100794578, LOC100792998, LOC100775812,
LOC100811658, LOC100811943, LOC100776048, LOC100798308, LOC100786778, LOC100796862, LOC100790406, LOC100780047, LOC100820006, LOC100807531, LOC100807329, LOC100775273, LOC100819623, LOC100790490, LOC100786790, LOC100804302, glyma.15g025700, LOC100795156

Protein modification > phosphorylation > protein serine/threonine phosphatase superfamily > PPM/PP2C Mn/Mg-dependent phosphatase families (129):
- glyma.04g016100
- glyma.04g060300
- glyma.06g290200
- glyma.20g241100
- LOC100499713 (probable protein phosphatase 2C 60)
- LOC100775371 (protein phosphatase 2C 29)
- LOC100775577 (probable protein phosphatase 2C 47)
- LOC100776356 (protein phosphatase 2C 37)
- LOC100776518 (protein phosphatase 2C 32)
- LOC100776787 (probable protein phosphatase 2C 60)
- LOC100776795 (probable protein phosphatase 2C 9)
- LOC100776867 (probable protein phosphatase 2C 11)
- LOC100777448 (probable protein phosphatase 2C 52)
- LOC100777920 (probable protein phosphatase 2C 46)
- LOC100778015 (probable protein phosphatase 2C 27)
- LOC100778238 (probable protein phosphatase 2C 25)
- LOC100778367 (probable protein phosphatase 2C 12)
- LOC100779143 (protein phosphatase 2C 29)
- LOC100779571 (probable protein phosphatase 2C 15)
- LOC100779913 (probable protein phosphatase 2C 25)
- LOC100781388 (protein phosphatase 2C 37)
- LOC100781476 (uncharacterized LOC100781476)
- LOC100781535 (protein phosphatase 2C 29)
- LOC100781874 (probable protein phosphatase 2C 47)
- LOC100781949 (probable protein phosphatase 2C 13)
- LOC100782003 (probable protein phosphatase 2C 33)
- LOC100782634 (probable protein phosphatase 2C 6)
- LOC100782648 (probable protein phosphatase 2C 27)
- LOC100782689 (probable protein phosphatase 2C 46)
- LOC100783603 (probable protein phosphatase 2C 65)
- LOC100785388 (probable protein phosphatase 2C 49)
- LOC100785413 (probable protein phosphatase 2C 38)
- LOC100785905 (probable protein phosphatase 2C 8)
- LOC100786416 (probable protein phosphatase 2C 47)
- LOC100786856 (protein phosphatase 2C 32)
- LOC100787633 (probable protein phosphatase 2C 60-like)
- LOC100787659 (probable protein phosphatase 2C 9)
- LOC100787778 (probable protein phosphatase 2C 60)
- LOC100787942 (putative protein phosphatase 2C)
- LOC100788093 (protein phosphatase 2C 29)
- LOC100788149 (probable protein phosphatase 2C 52)
- LOC100789207 (protein phosphatase 2C 77)
- LOC100789914 (probable protein phosphatase 2C 39)
- LOC100790373 (probable protein phosphatase 2C 33)
- LOC100790374 (probable protein phosphatase 2C 64)
- LOC100790813 (probable protein phosphatase 2C 42)
- LOC100791404 (probable protein phosphatase 2C 40)
- LOC100791448 (probable protein phosphatase 2C 79)
- LOC100791754 (protein phosphatase 2C 77)
- LOC100791944 (probable protein phosphatase 2C 5)
- LOC100793051 (probable protein phosphatase 2C 34)
- LOC100793293 (probable protein phosphatase 2C 6)
- LOC100793667 (probable protein phosphatase 2C 60)
- LOC100794039 (probable protein phosphatase 2C 73-like)
- LOC100794388 (probable protein phosphatase 2C 4)
- LOC100794630 (probable protein phosphatase 2C 5)
- LOC100794801 (probable protein phosphatase 2C 64)
- LOC100795017 (probable protein phosphatase 2C 59)
- LOC100795728 (probable protein phosphatase 2C 25)
- LOC100795893 (probable protein phosphatase 2C 72)
- LOC100796161 (protein phosphatase 2C 37)
- LOC100796959 (probable protein phosphatase 2C 12)
- LOC100797070 (probable protein phosphatase 2C 59)
- LOC100797292 (probable protein phosphatase 2C 10)
- LOC100797934 (probable protein phosphatase 2C 25)
- LOC100798340 (probable protein phosphatase 2C 52)
- LOC100798957 (probable protein phosphatase 2C 13)
- LOC100800232 (probable protein phosphatase 2C 5)
- LOC100801309 (probable protein phosphatase 2C 34)
- LOC100801722 (probable protein phosphatase 2C 9)
- LOC100802159 (protein phosphatase 2C 56)
- LOC100802394 (probable protein phosphatase 2C 78)
- LOC100803321 (protein phosphatase 2C 77)
- LOC100803764 (protein phosphatase 2C 53)
- LOC100804061 (probable protein phosphatase 2C 4)
- LOC100804558 (probable protein phosphatase 2C 22)
- LOC100805281 (protein phosphatase 2C 77)
- LOC100805795 (probable protein phosphatase 2C 76)
- LOC100806476 (probable protein phosphatase 2C 25)
- LOC100807235 (probable protein phosphatase 2C 51)
- LOC100807302 (protein phosphatase 2C 37)
- LOC100807396 (probable protein phosphatase 2C 59-like)
- LOC100807559 (probable protein phosphatase 2C 38)
- LOC100807886 (probable protein phosphatase 2C 5)
- LOC100808304 (probable protein phosphatase 2C 40)
- LOC100808955 (probable protein phosphatase 2C 34)
- LOC100809068 (probable protein phosphatase 2C 65)
- LOC100809663 (probable protein phosphatase 2C 15)
- LOC100809958 (probable protein phosphatase 2C 63)
- LOC100810214 (probable protein phosphatase 2C 4)
- LOC100810538 (probable protein phosphatase 2C 33)
- LOC100810751 (probable protein phosphatase 2C 12)
- LOC100811922 (probable protein phosphatase 2C 42)
- LOC100812137 (probable protein phosphatase 2C 63)
- LOC100812903 (probable protein phosphatase 2C 4)
- LOC100812974 (protein phosphatase 2C 50)
- LOC100813073 (probable protein phosphatase 2C 25)
- LOC100813138 (probable protein phosphatase 2C 76)
- LOC100813157 (probable protein phosphatase 2C 27-like)
- LOC100813248 (probable protein phosphatase 2C 8)
- LOC100813306 (probable protein phosphatase 2C 52)
- LOC100813333 (probable protein phosphatase 2C 42)
- LOC100813740 (probable protein phosphatase 2C 25)
- LOC100813810 (probable protein phosphatase 2C 63)
- LOC100814087 (probable protein phosphatase 2C 34)
- LOC100814123 (probable protein phosphatase 2C 38)
- LOC100814772 (probable protein phosphatase 2C 39)
- LOC100814799 (probable protein phosphatase 2C 42)
- LOC100815245 (probable protein phosphatase 2C 39)
- LOC100815312 (probable protein phosphatase 2C 72)
- LOC100815565 (probable protein phosphatase 2C 10)
- LOC100815725 (probable protein phosphatase 2C 57)
- LOC100815902 (probable protein phosphatase 2C 38)
- LOC100816114 (probable protein phosphatase 2C 33)
- LOC100816201 (probable protein phosphatase 2C 12)
- LOC100816587 (probable protein phosphatase 2C 65)
- LOC100817397 (putative protein phosphatase 2C)
- LOC100818568 (probable protein phosphatase 2C 8)
- LOC100818903 (probable protein phosphatase 2C 2)
- LOC100819791 (probable protein phosphatase 2C 49-like)
- LOC100819846 (probable protein phosphatase 2C 58)
- LOC100819870 (probable protein phosphatase 2C 38)
- LOC100820303 (probable protein phosphatase 2C 27)
- LOC102662702 (protein phosphatase 2C 77)
- LOC102664346 (probable protein phosphatase 2C 6)
- LOC102666789 (probable protein phosphatase 2C 40)
- LOC102667117 (probable protein phosphatase 2C 10)
- LOC121172626 (probable protein phosphatase 2C 27)
- LOC547661 (probable protein phosphatase 2C 59)

Identifier: 18.4.25
Parent bin: Protein modification > phosphorylation
Child terms with annotated genes: Protein modification > phosphorylation > protein serine/threonine phosphatase superfamily > PPP Fe-Zn-dependent phosphatase families (93); Protein modification > phosphorylation > protein serine/threonine phosphatase superfamily > PPM/PP2C Mn/Mg-dependent phosphatase families (129)
